EMBL GEMs Shimwellia blattae DSM 4481 NBRC 105725: Membrane Lipid Metabolism
Organism: Shimwellia blattae DSM 4481 NBRC 105725
64 reactions and 36 genes.
The model file names no subsystems; reactions are grouped by the subsystem or pathway that their identifiers have in BiGG, VMH, KEGG or MetaCyc, so a group may be only a fragment of its pathway.

1. Acyl-CoA dehydrogenase (butanoyl-CoA) (ACOAD1f), EC 1.3.99.3
   Butanoyl-CoA + Flavin adenine dinucleotide oxidized <-> Crotonoyl-CoA + Flavin adenine dinucleotide reduced  (cytosol)
   Genes: WP_002441626.1 or WP_002444549.1 or WP_002464139.1

2. 3-hydroxyacyl-CoA dehydratase (3-hydroxybutanoyl-CoA) (ECOAH1), EC 4.2.1.55
   (S)-3-Hydroxybutanoyl-CoA <-> Crotonoyl-CoA + H2O  (cytosol)
   Genes: WP_002439679.1 or WP_002444260.1

3. Acyl-CoA dehydrogenase (hexanoyl-CoA) (ACOAD2f), EC 1.3.99.3
   Flavin adenine dinucleotide oxidized + Hexanoyl-CoA (n-C6:0CoA) <-> Flavin adenine dinucleotide reduced + Trans-Hex-2-enoyl-CoA  (cytosol)
   Genes: WP_002441626.1 or WP_002444549.1 or WP_002464139.1

4. 3-hydroxyacyl-CoA dehydratase (3-hydroxyhexanoyl-CoA) (ECOAH2), EC 4.2.1.74
   (S)-3-Hydroxyhexanoyl-CoA <-> H2O + Trans-Hex-2-enoyl-CoA  (cytosol)
   Genes: WP_002439679.1 or WP_002444260.1

5. Acyl-CoA dehydrogenase (octanoyl-CoA) (ACOAD3f), EC 1.3.99.3
   Flavin adenine dinucleotide oxidized + Octanoyl-CoA (n-C8:0CoA) <-> Flavin adenine dinucleotide reduced + Trans-Oct-2-enoyl-CoA  (cytosol)
   Genes: WP_002441626.1 or WP_002444549.1 or WP_002464139.1

6. 3-hydroxyacyl-CoA dehydratase (3-hydroxyoctanoyl-CoA) (ECOAH3), EC 4.2.1.74
   (S)-3-Hydroxyoctanoyl-CoA <-> H2O + Trans-Oct-2-enoyl-CoA  (cytosol)
   Genes: WP_002439679.1 or WP_002444260.1

7. Acyl-CoA dehydrogenase (dodecanoyl-CoA) (ACOAD5f), EC 1.3.99.3
   Dodecanoyl-CoA (n-C12:0CoA) + Flavin adenine dinucleotide oxidized -> Trans-Dodec-2-enoyl-CoA + Flavin adenine dinucleotide reduced  (cytosol)
   Genes: WP_002441626.1 or WP_002444549.1 or WP_002464139.1

8. 3-hydroxyacyl-CoA dehydratase (3-hydroxydodecanoyl-CoA) (ECOAH5), EC 4.2.1.74
   (S)-3-Hydroxydodecanoyl-CoA <-> Trans-Dodec-2-enoyl-CoA + H2O  (cytosol)
   Genes: WP_002439679.1 or WP_002444260.1

9. Acyl-CoA dehydrogenase (tetradecanoyl-CoA) (ACOAD6f), EC 1.3.99.3
   Flavin adenine dinucleotide oxidized + Tetradecanoyl-CoA (n-C14:0CoA) <-> Flavin adenine dinucleotide reduced + Trans-Tetradec-2-enoyl-CoA  (cytosol)
   Genes: WP_002441626.1 or WP_002444549.1 or WP_002464139.1

10. 3-cis-2-trans-enoyl-CoA isomerase (CTECOAI6), EC 5.3.3.8
   Tetradecenoyl-CoA (n-C14:1CoA) <-> Trans-Tetradec-2-enoyl-CoA  (cytosol)
   Genes: WP_002444260.1

11. 3-hydroxyacyl-CoA dehydratase (3-hydroxytetradecanoyl-CoA) (ECOAH6), EC 4.2.1.74
   (S)-3-Hydroxytetradecanoyl-CoA <-> H2O + Trans-Tetradec-2-enoyl-CoA  (cytosol)
   Genes: WP_002439679.1 or WP_002444260.1

12. Acyl-CoA dehydrogenase (octadecanoyl-CoA) (ACOAD8f)
   Flavin adenine dinucleotide oxidized + Stearoyl-CoA (n-C18:0CoA) <-> Flavin adenine dinucleotide reduced + Trans-Octadec-2-enoyl-CoA  (cytosol)
   Genes: WP_002441626.1 or WP_002444549.1 or WP_002464139.1

13. 3-cis-2-trans-enoyl-CoA isomerase (CTECOAI8), EC 5.3.3.8
   Octadecenoyl-CoA (n-C18:1CoA) <-> Trans-Octadec-2-enoyl-CoA  (cytosol)
   Genes: WP_002444260.1

14. 3-hydroxyacyl-CoA dehydratase (3-hydroxyoctadecanoyl-CoA) (ECOAH8), EC 4.2.1.134
   (S)-3-Hydroxyoctadecanoyl-CoA <-> H2O + Trans-Octadec-2-enoyl-CoA  (cytosol)
   Genes: WP_002439679.1 or WP_002444260.1

15. 3-cis-2-trans-enoyl-CoA isomerase (CTECOAI7), EC 5.3.3.8
   Hexadecenoyl-CoA (n-C16:1CoA) <-> Trans-Hexadec-2-enoyl-CoA  (cytosol)
   Genes: WP_002444260.1

16. Acyl-CoA dehydrogenase (hexadecanoyl-CoA) (ACOAD7f), EC 1.3.99.3
   Flavin adenine dinucleotide oxidized + Palmitoyl-CoA (n-C16:0CoA) <-> Flavin adenine dinucleotide reduced + Trans-Hexadec-2-enoyl-CoA  (cytosol)
   Genes: WP_002441626.1 or WP_002444549.1 or WP_002464139.1

17. 3-hydroxyacyl-CoA dehydratase (3-hydroxyhexadecanoyl-CoA) (ECOAH7), EC 4.2.1.74
   (S)-3-Hydroxyhexadecanoyl-CoA <-> H2O + Trans-Hexadec-2-enoyl-CoA  (cytosol)
   Genes: WP_002439679.1 or WP_002444260.1

18. Acetyl-CoA C-acetyltransferase (ACACT1r), EC 2.3.1.9
   2 Acetyl-CoA <-> Acetoacetyl-CoA + Coenzyme A  (cytosol)
   Genes: WP_002439677.1 or WP_002442289.1 or WP_002443876.1 or WP_002444258.1 or WP_002444487.1

19. 3-hydroxyacyl-CoA dehydrogenase (acetoacetyl-CoA) (HACD1), EC 1.1.1.35
   Acetoacetyl-CoA + H+ + Nicotinamide adenine dinucleotide - reduced <-> (S)-3-Hydroxybutanoyl-CoA + Nicotinamide adenine dinucleotide  (cytosol)
   Genes: WP_002439679.1 or WP_002444260.1

20. 3-hydroxyacyl-CoA dehydrogenase (acetoacetyl-CoA) (HACD1i), EC 1.1.1.35
   (S)-3-Hydroxybutanoyl-CoA + Nicotinamide adenine dinucleotide -> Acetoacetyl-CoA + H+ + Nicotinamide adenine dinucleotide - reduced  (cytosol)
   Genes: WP_002439679.1 or WP_002444260.1

21. 3-ketoacyl-CoA thiolase (KAT1), EC 2.3.1.9
   Acetoacetyl-CoA + Coenzyme A -> 2 Acetyl-CoA  (cytosol)
   Genes: WP_002439677.1 or WP_002444258.1

22. Acetyl-CoA C-acyltransferase (butanoyl-CoA) (r) (ACACT2r), EC 2.3.1.9
   Acetyl-CoA + Butanoyl-CoA <-> 3-Oxohexanoyl-CoA + Coenzyme A  (cytosol)
   Genes: WP_002439677.1 or WP_002444258.1 or WP_002444487.1

23. 3-hydroxyacyl-CoA dehydrogenase (3-oxohexanoyl-CoA) (HACD2), EC 1.1.1.35
   3-Oxohexanoyl-CoA + H+ + Nicotinamide adenine dinucleotide - reduced <-> (S)-3-Hydroxyhexanoyl-CoA + Nicotinamide adenine dinucleotide  (cytosol)
   Genes: WP_002439679.1 or WP_002444260.1

24. 3-hydroxyacyl-CoA dehydrogenase (3-oxohexanoyl-CoA) (HACD2i), EC 1.1.1.35
   (S)-3-Hydroxyhexanoyl-CoA + Nicotinamide adenine dinucleotide -> 3-Oxohexanoyl-CoA + H+ + Nicotinamide adenine dinucleotide - reduced  (cytosol)
   Genes: WP_002439679.1 or WP_002444260.1

25. Acetyl-CoA C-acyltransferase (hexanoyl-CoA) (r) (ACACT3r), EC 2.3.1.9
   Acetyl-CoA + Hexanoyl-CoA (n-C6:0CoA) <-> 3-Oxooctanoyl-CoA + Coenzyme A  (cytosol)
   Genes: WP_002439677.1 or WP_002444258.1 or WP_002444487.1

26. 3-hydroxyacyl-CoA dehydrogenase (3-oxooctanoyl-CoA) (HACD3), EC 1.1.1.35
   3-Oxooctanoyl-CoA + H+ + Nicotinamide adenine dinucleotide - reduced <-> (S)-3-Hydroxyoctanoyl-CoA + Nicotinamide adenine dinucleotide  (cytosol)
   Genes: WP_002439679.1 or WP_002444260.1

27. 3-hydroxyacyl-CoA dehydrogenase (3-oxooctanoyl-CoA) (HACD3i), EC 1.1.1.35
   (S)-3-Hydroxyoctanoyl-CoA + Nicotinamide adenine dinucleotide -> 3-Oxooctanoyl-CoA + H+ + Nicotinamide adenine dinucleotide - reduced  (cytosol)
   Genes: WP_002439679.1 or WP_002444260.1

28. Acetyl-CoA C-acyltransferase (octanoyl-CoA) (r) (ACACT4r), EC 2.3.1.9
   Acetyl-CoA + Octanoyl-CoA (n-C8:0CoA) <-> 3-Oxodecanoyl-CoA + Coenzyme A  (cytosol)
   Genes: WP_002439677.1 or WP_002444258.1 or WP_002444487.1

29. 3-hydroxyacyl-CoA dehydrogenase (3-oxodecanoyl-CoA) (HACD4), EC 1.1.1.35
   3-Oxodecanoyl-CoA + H+ + Nicotinamide adenine dinucleotide - reduced <-> (S)-3-Hydroxydecanoyl-CoA + Nicotinamide adenine dinucleotide  (cytosol)
   Genes: WP_002439679.1 or WP_002444260.1

30. 3-hydroxyacyl-CoA dehydratase (3-hydroxydecanoyl-CoA) (ECOAH4), EC 4.2.1.74
   (S)-3-Hydroxydecanoyl-CoA <-> Trans-Dec-2-enoyl-CoA + H2O  (cytosol)
   Genes: WP_002439679.1 or WP_002444260.1

31. Acyl-CoA dehydrogenase (decanoyl-CoA) (ACOAD4f), EC 1.3.99.3
   Decanoyl-CoA (n-C10:0CoA) + Flavin adenine dinucleotide oxidized <-> Trans-Dec-2-enoyl-CoA + Flavin adenine dinucleotide reduced  (cytosol)
   Genes: WP_002441626.1 or WP_002444549.1 or WP_002464139.1

32. 3-hydroxyacyl-CoA dehydrogenase (3-oxodecanoyl-CoA) (HACD4i), EC 1.1.1.35
   (S)-3-Hydroxydecanoyl-CoA + Nicotinamide adenine dinucleotide -> 3-Oxodecanoyl-CoA + H+ + Nicotinamide adenine dinucleotide - reduced  (cytosol)
   Genes: WP_002439679.1 or WP_002444260.1

33. Acetyl-CoA C-acyltransferase (dodecanoyl-CoA) (r) (ACACT6r), EC 2.3.1.9
   Acetyl-CoA + Dodecanoyl-CoA (n-C12:0CoA) <-> 3-Oxotetradecanoyl-CoA + Coenzyme A  (cytosol)
   Genes: WP_002439677.1 or WP_002444258.1 or WP_002444487.1

34. 3-hydroxyacyl-CoA dehydrogenase (3-oxotetradecanoyl-CoA) (HACD6), EC 1.1.1.35
   3-Oxotetradecanoyl-CoA + H+ + Nicotinamide adenine dinucleotide - reduced <-> (S)-3-Hydroxytetradecanoyl-CoA + Nicotinamide adenine dinucleotide  (cytosol)
   Genes: WP_002439679.1 or WP_002444260.1

35. 3-hydroxyacyl-CoA dehydrogenase (3-oxotetradecanoyl-CoA) (HACD6i), EC 1.1.1.35
   (S)-3-Hydroxytetradecanoyl-CoA + Nicotinamide adenine dinucleotide -> 3-Oxotetradecanoyl-CoA + H+ + Nicotinamide adenine dinucleotide - reduced  (cytosol)
   Genes: WP_002439679.1 or WP_002444260.1

36. Acetyl-CoA C-acyltransferase (tetradecanoyl-CoA) (r) (ACACT7r), EC 2.3.1.9
   Acetyl-CoA + Tetradecanoyl-CoA (n-C14:0CoA) <-> 3-Oxohexadecanoyl-CoA + Coenzyme A  (cytosol)
   Genes: WP_002439677.1 or WP_002444258.1 or WP_002444487.1

37. 3-hydroxyacyl-CoA dehydrogenase (3-oxohexadecanoyl-CoA) (HACD7), EC 1.1.1.35
   3-Oxohexadecanoyl-CoA + H+ + Nicotinamide adenine dinucleotide - reduced <-> (S)-3-Hydroxyhexadecanoyl-CoA + Nicotinamide adenine dinucleotide  (cytosol)
   Genes: WP_002439679.1 or WP_002444260.1

38. 3-hydroxyacyl-CoA dehydrogenase (3-oxohexadecanoyl-CoA) (HACD7i), EC 1.1.1.35
   (S)-3-Hydroxyhexadecanoyl-CoA + Nicotinamide adenine dinucleotide -> 3-Oxohexadecanoyl-CoA + H+ + Nicotinamide adenine dinucleotide - reduced  (cytosol)
   Genes: WP_002439679.1 or WP_002444260.1

39. Acetyl-CoA acyltransferase (hexadecanoyl-CoA), (r) (ACACT8r)
   3-Oxooctadecanoyl-CoA + Coenzyme A <-> Acetyl-CoA + Palmitoyl-CoA (n-C16:0CoA)  (cytosol)
   Genes: WP_002439677.1 or WP_002444258.1 or WP_002444487.1

40. Acetyl-CoA carboxylase (ACCOAC), EC 6.4.1.2
   Acetyl-CoA + ATP + Bicarbonate -> ADP + H+ + Malonyl-CoA + Phosphate  (cytosol)
   Genes: WP_002441082.1 and WP_002442116.1 and WP_002442117.1 and WP_071840848.1

41. Malonyl-CoA-ACP transacylase (MCOATA), EC 2.3.1.86
   Acyl carrier protein + Malonyl-CoA <-> Coenzyme A + Malonyl-[acyl-carrier protein]  (cytosol)
   Genes: WP_002440232.1 or WP_002441709.1 or (WP_000103754.1 and WP_002440232.1) or (WP_002441709.1 and WP_002443683.1)

42. Fatty acid biosynthesis (n-C12:0) (C120SN)
   Acetoacetyl-ACP + 14 H+ + 4 Malonyl-[acyl-carrier protein] + 10 Nicotinamide adenine dinucleotide phosphate - reduced -> 4 Acyl carrier protein + 4 CO2 + Dodecanoyl-ACP (n-C12:0ACP) + 5 H2O + 10 Nicotinamide adenine dinucleotide phosphate  (cytosol)
   Genes: (WP_002439599.1 and WP_002439695.1 and WP_002440233.1 and WP_002443133.1) or (WP_002439599.1 and WP_002440233.1 and WP_002440234.1 and WP_002443133.1) or (WP_002439695.1 and WP_002440233.1 and WP_002441091.1 and WP_002443133.1) or (WP_002440233.1 and WP_002440234.1 and WP_002441091.1 and WP_002443133.1)

43. Acetyl-CoA ACP transacylase (ACOATA), EC 2.3.1.86
   Acyl carrier protein + Acetyl-CoA <-> Acetyl-ACP + Coenzyme A  (cytosol)
   Genes: WP_002440230.1 or (WP_000103754.1 and WP_002440230.1)

44. Beta-ketoacyl-ACP synthase (KAS14), EC 2.3.1.86
   Acetyl-ACP + H+ + Malonyl-[acyl-carrier protein] -> Acyl carrier protein + Acetoacetyl-ACP + CO2  (cytosol)
   Genes: WP_002439695.1 or WP_002440234.1

45. Fatty acid biosynthesis (n-C14:0) (C140SN)
   Acetoacetyl-ACP + 17 H+ + 5 Malonyl-[acyl-carrier protein] + 12 Nicotinamide adenine dinucleotide phosphate - reduced -> 5 Acyl carrier protein + 5 CO2 + 6 H2O + Myristoyl-ACP (n-C14:0ACP) + 12 Nicotinamide adenine dinucleotide phosphate  (cytosol)
   Genes: (WP_002439599.1 and WP_002439695.1 and WP_002440233.1 and WP_002443133.1) or (WP_002439599.1 and WP_002440233.1 and WP_002440234.1 and WP_002443133.1) or (WP_002439695.1 and WP_002440233.1 and WP_002441091.1 and WP_002443133.1) or (WP_002440233.1 and WP_002440234.1 and WP_002441091.1 and WP_002443133.1)

46. Phosphatidic acid synthase (Ecoli) (PASYN_EC)
   Glycerol 3-phosphate + 0.14 Cis-hexadec-9-enoyl-[acyl-carrier protein] (n-C16:1) + 0.04 Myristoyl-ACP (n-C14:0ACP) + Cis-octadec-11-enoyl-[acyl-carrier protein] (n-C18:1) + 0.72 Palmitoyl-ACP (n-C16:0ACP) + 0.1 Cis-tetradec-7-enoyl-[acyl-carrier protein] (n-C14:1) -> 2 Acyl carrier protein + 0.02 Phosphatidate (E.coli)  (cytosol)
   Genes: WP_002443324.1 and WP_002445218.1

47. CDP-Diacylglycerol synthetase (Ecoli) (DASYN_EC)
   CTP + H+ + 0.02 Phosphatidate (E.coli) <-> Diphosphate + 0.02 CDPdiacylglycerol (E coli)  (cytosol)
   Genes: WP_002441101.1

48. CDP-Diacylglycerol pyrophostatase (Ecoli) (CDAPPA_EC)
   H2O + 0.02 CDPdiacylglycerol (E coli) -> CMP + 2 H+ + 0.02 Phosphatidate (E.coli)  (cytosol)
   Genes: WP_002442648.1

49. Phosphatidylglycerol synthase (Ecoli) (PGSA_EC)
   Glycerol 3-phosphate + 0.02 CDPdiacylglycerol (E coli) <-> CMP + H+ + 0.02 Phosphatidylglycerophosphate (Ecoli)  (cytosol)
   Genes: WP_002440110.1

50. Phosphatidylglycerol phosphate phosphatase (Ecoli) (PGPP_EC), EC 3.1.3.27
   H2O + 0.02 Phosphatidylglycerophosphate (Ecoli) -> Phosphate + 0.02 Phosphatidylglycerol (Ecoli)  (cytosol)
   Genes: WP_002443107.1 or WP_002444698.1

51. Phosphatidylserine syntase (Ecoli) (PSSA_EC)
   L-Serine + 0.02 CDPdiacylglycerol (E coli) <-> CMP + H+ + 0.02 Phosphatidylserine (Ecoli)  (cytosol)
   Genes: WP_002441458.1

52. Phosphatidylserine decarboxylase (Ecoli) (PSD_EC), EC 4.1.1.65
   H+ + 0.02 Phosphatidylserine (Ecoli) -> CO2 + 0.02 Phosphatidylethanolamine (ecoli)  (cytosol)
   Genes: WP_002441590.1

53. Fatty acid biosynthesis (n-C14:1) (C141SN)
   Acetoacetyl-ACP + 16 H+ + 5 Malonyl-[acyl-carrier protein] + 11 Nicotinamide adenine dinucleotide phosphate - reduced -> 5 Acyl carrier protein + 5 CO2 + 6 H2O + 11 Nicotinamide adenine dinucleotide phosphate + Cis-tetradec-7-enoyl-[acyl-carrier protein] (n-C14:1)  (cytosol)
   Genes: WP_002439599.1 and WP_002439695.1 and WP_002440233.1 and WP_002441091.1 and WP_002443133.1

54. Fatty acid biosynthesis (n-C16:0) (C160SN)
   Acetoacetyl-ACP + 20 H+ + 6 Malonyl-[acyl-carrier protein] + 14 Nicotinamide adenine dinucleotide phosphate - reduced -> 6 Acyl carrier protein + 6 CO2 + 7 H2O + 14 Nicotinamide adenine dinucleotide phosphate + Palmitoyl-ACP (n-C16:0ACP)  (cytosol)
   Genes: (WP_002439599.1 and WP_002439695.1 and WP_002440233.1 and WP_002443133.1) or (WP_002439599.1 and WP_002440233.1 and WP_002440234.1 and WP_002443133.1) or (WP_002439695.1 and WP_002440233.1 and WP_002441091.1 and WP_002443133.1) or (WP_002440233.1 and WP_002440234.1 and WP_002441091.1 and WP_002443133.1)

55. Fatty acid biosynthesis (n-C16:1) (C161SN)
   Acetoacetyl-ACP + 19 H+ + 6 Malonyl-[acyl-carrier protein] + 13 Nicotinamide adenine dinucleotide phosphate - reduced -> 6 Acyl carrier protein + 6 CO2 + 7 H2O + Cis-hexadec-9-enoyl-[acyl-carrier protein] (n-C16:1) + 13 Nicotinamide adenine dinucleotide phosphate  (cytosol)
   Genes: WP_002439599.1 and WP_002439695.1 and WP_002440233.1 and WP_002441091.1 and WP_002443133.1

56. Fatty acid biosynthesis (n-C18:1) (C181SN)
   Acetoacetyl-ACP + 22 H+ + 7 Malonyl-[acyl-carrier protein] + 15 Nicotinamide adenine dinucleotide phosphate - reduced -> 7 Acyl carrier protein + 7 CO2 + 8 H2O + 15 Nicotinamide adenine dinucleotide phosphate + Cis-octadec-11-enoyl-[acyl-carrier protein] (n-C18:1)  (cytosol)
   Genes: WP_002439599.1 and WP_002439695.1 and WP_002440233.1 and WP_002440234.1 and WP_002441091.1 and WP_002443133.1

57. 3-hydroxy-myristoyl-ACP synthesis (KAS16)
   Dodecanoyl-ACP (n-C12:0ACP) + 2 H+ + Malonyl-[acyl-carrier protein] + Nicotinamide adenine dinucleotide phosphate - reduced -> (R)-3-Hydroxytetradecanoyl-[acyl-carrier protein] + Acyl carrier protein + CO2 + Nicotinamide adenine dinucleotide phosphate  (cytosol)
   Genes: (WP_002439695.1 and WP_002440233.1) or (WP_002440233.1 and WP_002440234.1)

58. Beta-ketoacyl-ACP synthase (2) (KAS15), EC 2.3.1.180
   Acetyl-CoA + H+ + Malonyl-[acyl-carrier protein] -> Acetoacetyl-ACP + CO2 + Coenzyme A  (cytosol)
   Genes: WP_002440230.1

59. Malonyl-ACP decarboxylase (MACPD), EC 4.1.1.87
   H+ + Malonyl-[acyl-carrier protein] -> Acetyl-ACP + CO2  (cytosol)
   Genes: WP_002439695.1 or (WP_002441701.1 and WP_002441704.1)

60. Acetyl-CoA C-acyltransferase (decanoyl-CoA) (r) (ACACT5r), EC 2.3.1.9
   3-Oxododecanoyl-CoA + Coenzyme A -> Acetyl-CoA + Decanoyl-CoA (n-C10:0CoA)  (cytosol)
   Genes: WP_002439677.1 or WP_002444258.1 or WP_002444487.1

61. 3-hydroxyacyl-CoA dehydrogenase (3-oxododecanoyl-CoA) (HACD5), EC 1.1.1.35
   3-Oxododecanoyl-CoA + H+ + Nicotinamide adenine dinucleotide - reduced <-> (S)-3-Hydroxydodecanoyl-CoA + Nicotinamide adenine dinucleotide  (cytosol)
   Genes: WP_002439679.1 or WP_002444260.1

62. 3-hydroxyacyl-CoA dehydrogenase (3-oxododecanoyl-CoA) (HACD5i), EC 1.1.1.35
   (S)-3-Hydroxydodecanoyl-CoA + Nicotinamide adenine dinucleotide -> 3-Oxododecanoyl-CoA + H+ + Nicotinamide adenine dinucleotide - reduced  (cytosol)
   Genes: WP_002439679.1 or WP_002444260.1

63. 3-hydroxyacyl-CoA dehydrogenase (3-oxooctadecanoyl-CoA), peroxisomal (HACD8), EC 1.1.1.35
   3-Oxooctadecanoyl-CoA + H+ + Nicotinamide adenine dinucleotide - reduced <-> (S)-3-Hydroxyoctadecanoyl-CoA + Nicotinamide adenine dinucleotide  (cytosol)
   Genes: WP_002439679.1 or WP_002444260.1

64. 3-hydroxyacyl-CoA dehydrogenase (3-oxooctadecanoyl-CoA) (HACD8i), EC 1.1.1.35
   (S)-3-Hydroxyoctadecanoyl-CoA + Nicotinamide adenine dinucleotide -> 3-Oxooctadecanoyl-CoA + H+ + Nicotinamide adenine dinucleotide - reduced  (cytosol)
   Genes: WP_002439679.1 or WP_002444260.1

Genes: WP_002439677.1, WP_002442289.1, WP_002443876.1, WP_002444258.1, WP_002444487.1, WP_002441082.1, WP_002442116.1, WP_002442117.1, WP_071840848.1, WP_002441626.1, WP_002444549.1, WP_002464139.1, WP_002440230.1, WP_000103754.1, WP_002439599.1, WP_002439695.1, WP_002440233.1, WP_002443133.1, WP_002440234.1, WP_002441091.1, WP_002442648.1, WP_002444260.1, WP_002441101.1, WP_002439679.1, WP_002441701.1, WP_002441704.1, WP_002440232.1, WP_002441709.1, WP_002443683.1, WP_002443324.1, WP_002445218.1, WP_002443107.1, WP_002444698.1, WP_002440110.1, WP_002441590.1, WP_002441458.1